Organism: Digitaria exilis
Source: MapMan bin assignment (PLAZA 5.0)

Cytosolic triose-phosphate isomerase (4):
Dexi5A01G0006510, Dexi5A01G0032170, Dexi5B01G0007020, Dexi5B01G0032330

Cytosolic fructose-bisphosphate aldolase (2):
Dexi4A01G0017080, Dexi4B01G0016820

Cytosolic fructose-1,6-bisphosphatase (2):
Dexi5A01G0033440, Dexi5B01G0033640

Cytosolic phosphoglucose isomerase (1):
Dexi9B01G0006610

Cytosolic phosphoglucomutase (2):
Dexi9A01G0011380, Dexi9B01G0010920

Cytosolic UDP-glucose pyrophosphorylase (4):
Dexi1A01G0001340, Dexi1B01G0001330, Dexi2A01G0025470, Dexi2B01G0024070

Synthase (9):
Dexi8B01G0006830, Dexi5B01G0036730, Dexi8A01G0007900, Dexi4B01G0010900, Dexi1A01G0006820, Dexi4A01G0010580, Dexi1B01G0006460, Dexi5A01G0036840, Dexi4A01G0018640

Phosphatase (6):
Dexi2A01G0032980, Dexi2B01G0031770, Dexi3A01G0011110, Dexi3B01G0011260, Dexi5A01G0016070, Dexi5B01G0016290

MapMan bin: Carbohydrate metabolism > sucrose metabolism > biosynthesis
Identifier: 3.1.2
Parent bin: Carbohydrate metabolism > sucrose metabolism
Child terms with annotated genes: Carbohydrate metabolism > sucrose metabolism > biosynthesis > cytosolic triose-phosphate isomerase (4); Carbohydrate metabolism > sucrose metabolism > biosynthesis > cytosolic fructose-bisphosphate aldolase (2); Carbohydrate metabolism > sucrose metabolism > biosynthesis > cytosolic fructose-1,6-bisphosphatase (2); Carbohydrate metabolism > sucrose metabolism > biosynthesis > cytosolic phosphoglucose isomerase (1); Carbohydrate metabolism > sucrose metabolism > biosynthesis > cytosolic phosphoglucomutase (2); Carbohydrate metabolism > sucrose metabolism > biosynthesis > cytosolic UDP-glucose pyrophosphorylase (4); Carbohydrate metabolism > sucrose metabolism > biosynthesis > sucrose-phosphate synthase (9); Carbohydrate metabolism > sucrose metabolism > biosynthesis > sucrose-phosphate phosphatase (6)
